EMBL GEMs Nostoc punctiforme PCC 73102 ATCC 29133 PCC 73102: Amino Acid Metabolism
Organism: Nostoc punctiforme PCC 73102 ATCC 29133 PCC 73102
3 reactions and 5 genes.
The model file names no subsystems; reactions are grouped by the subsystem or pathway that their identifiers have in BiGG, VMH, KEGG or MetaCyc, so a group may be only a fragment of its pathway.

1. Phenylacetate-CoA ligase (indoleacetate)
   ATP + CoA + Indole 3 acetate => AMP + Diphosphate + S-2-(indol-3-yl)acetyl-CoA  (cytosol)
   Genes: WP_012407993.1

2. PUTA3, EC 1.2.1.88
   L-Glutamate 5-semialdehyde + H2O + NAD+ => L-Glutamate + 2 H+ + NADH  (cytosol)
   Genes: WP_012411569.1

3. Ornithine transacetylase, EC 2.3.1.35
   N2-Acetyl-L-ornithine + L-Glutamate <=> N-Acetyl-L-glutamate + Ornithine  (cytosol)
   Genes: WP_012408920.1 or WP_012408931.1 or WP_041565231.1

Genes: WP_012408920.1, WP_012408931.1, WP_041565231.1, WP_012407993.1, WP_012411569.1